Organism: Trifolium pratense
Source: MapMan bin assignment (PLAZA 5.0)

CTU1-URM1 pathway (7):
TPR.G1188, TPR.G17971, TPR.G33813, TPR.G36468, TPR.G38669, TPR.G4803, TPR.G854

MapMan bin: RNA processing > RNA modification > thiolation
Identifier: 16.5.5
Parent bin: RNA processing > RNA modification
Child terms with annotated genes: RNA processing > RNA modification > thiolation > CTU1-URM1 pathway (7)
